A KEGG organism pathway
Organism: Rasiella rasia (Prokaryotes > Bacteria > Bacteroidota > Rasiella)
Projected from a reference pathway through KEGG orthologs, so not all of it need apply to this organism.
Only part of this genome's gene assignments is listed here.

## Genes
  dnaK (G5B37_00155): molecular chaperone DnaK [K04043]
  groL (G5B37_07280): chaperonin GroEL [K04077; EC 5.6.1.7]
  htpG (G5B37_05385): molecular chaperone HtpG [K04079]

The pathway described above: Integrated stress response (ISR) signaling pathway - Rasiella rasia
KEGG pathway mgel04156
Class: Cellular Processes > Cell growth and death
